A KEGG organism pathway
Organism: Brevibacterium luteolum (Prokaryotes > Bacteria > Actinomycetota > Brevibacterium)
Genes are placed on KEGG's reference pathway by orthology. The organism may not use every step.

Reaction sequence 1
Step 1: Pantothenate => D-4'-Phosphopantothenate. ATP + Pantothenate <=> ADP + D-4'-Phosphopantothenate (R03018, EC 2.7.1.33). Catalysed by type I pantothenate kinase: EW640_06950.
Step 2: D-4'-Phosphopantothenate => (R)-4'-Phosphopantothenoyl-L-cysteine. CTP + D-4'-Phosphopantothenate + L-Cysteine <=> CMP + Diphosphate + (R)-4'-Phosphopantothenoyl-L-cysteine (R04231, EC 6.3.2.5). Catalysed by phosphopantothenoylcysteine decarboxylase / phosphopantothenate---cysteine ligase: coaBC (EW640_02735).
Step 3: (R)-4'-Phosphopantothenoyl-L-cysteine => Pantetheine 4'-phosphate. (R)-4'-Phosphopantothenoyl-L-cysteine <=> Pantetheine 4'-phosphate + CO2 (R03269, EC 4.1.1.36). Catalysed by phosphopantothenoylcysteine decarboxylase / phosphopantothenate---cysteine ligase: coaBC.
Step 4: Pantetheine 4'-phosphate <=> Dephospho-CoA. ATP + Pantetheine 4'-phosphate <=> Diphosphate + Dephospho-CoA (R03035, EC 2.7.7.3). Catalysed by pantetheine-phosphate adenylyltransferase: EW640_00695.
Step 5: Dephospho-CoA => CoA. ATP + Dephospho-CoA <=> ADP + CoA (R00130, EC 2.7.1.24). Catalysed by dephospho-CoA kinase: EW640_03035.

Reaction sequence 2 (genes listed for only part of it)
Step 1: L-Valine <=> 3-Methyl-2-oxobutanoic acid. L-Valine + 2-Oxoglutarate <=> 3-Methyl-2-oxobutanoic acid + L-Glutamate (R01214, EC 2.6.1.42). Catalysed by branched-chain amino acid aminotransferase: EW640_00450.
Step 2: 3-Methyl-2-oxobutanoic acid => 2-Dehydropantoate. 5,10-Methylenetetrahydrofolate + 3-Methyl-2-oxobutanoic acid + H2O <=> Tetrahydrofolate + 2-Dehydropantoate (R01226, EC 2.1.2.11). Catalysed by 3-methyl-2-oxobutanoate hydroxymethyltransferase: panB (EW640_01290).
Step 3: 2-Dehydropantoate <=> (R)-Pantoate. (R)-Pantoate + NADP+ <=> 2-Dehydropantoate + NADPH + H+ (R02472, EC 1.1.1.169). Catalysed by 2-dehydropantoate 2-reductase: EW640_07890, EW640_08190.
Step 4: New starting compound: L-Aspartate => beta-Alanine. Reaction R00489. No gene is listed for this step.
Step 5: (R)-Pantoate + beta-Alanine => Pantothenate. ATP + (R)-Pantoate + beta-Alanine <=> AMP + Diphosphate + Pantothenate (R02473, EC 6.3.2.1). Catalysed by pantoate--beta-alanine ligase: EW640_04275.

Further reactions
* 3-Aminopropanal => beta-Alanine. 3-Aminopropanal + NAD+ + H2O <=> beta-Alanine + NADH + H+ (R00904, EC 1.2.1.3). Catalysed by aldehyde dehydrogenase (NAD+): EW640_07865, EW640_08635.
* CoA + Apo-[acyl-carrier protein] => Acyl-carrier protein + Adenosine 3',5'-bisphosphate. CoA + Apo-[acyl-carrier protein] <=> Adenosine 3',5'-bisphosphate + Acyl-carrier protein (R01625, EC 2.7.8.7, 2.7.8.-). Catalysed by holo-[acyl-carrier protein] synthase: EW640_06925; 4'-phosphopantetheinyl transferase: EW640_05305.
* Pyruvate => (S)-2-Acetolactate. (S)-2-Acetolactate + CO2 <=> 2 Pyruvate (R00226, EC 2.2.1.6). Catalysed by acetolactate synthase I/II/III large subunit: EW640_00415, EW640_04200, EW640_06615, EW640_08425, EW640_08525; acetolactate synthase I/III small subunit: ilvN (EW640_00420).
* (S)-2-Acetolactate => (R)-2,3-Dihydroxy-3-methylbutanoate. (R)-2,3-Dihydroxy-3-methylbutanoate + NADP+ <=> (S)-2-Acetolactate + NADPH + H+ (R04439, EC 1.1.1.86). Catalysed by ketol-acid reductoisomerase: ilvC (EW640_00425).
* (R)-2,3-Dihydroxy-3-methylbutanoate => 3-Methyl-2-oxobutanoic acid. (R)-2,3-Dihydroxy-3-methylbutanoate <=> 3-Methyl-2-oxobutanoic acid + H2O (R04441, EC 4.2.1.9). Catalysed by dihydroxy-acid dehydratase: ilvD (EW640_00365).
* 3-Ureidopropionate => beta-Alanine. 3-Ureidopropionate + H2O <=> beta-Alanine + CO2 + Ammonia (R00905, EC 3.5.1.6). Catalysed by beta-ureidopropionase / N-carbamoyl-L-amino-acid hydrolase: EW640_08580, EW640_11990, EW640_13590.
* Pantetheine => Pantetheine 4'-phosphate. ATP + Pantetheine <=> ADP + Pantetheine 4'-phosphate (R02971, EC 2.7.1.33). Catalysed by type I pantothenate kinase: EW640_06950.
* N-((R)-Pantothenoyl)-L-cysteine => (R)-4'-Phosphopantothenoyl-L-cysteine. ATP + N-((R)-Pantothenoyl)-L-cysteine <=> ADP + (R)-4'-Phosphopantothenoyl-L-cysteine (R04391, EC 2.7.1.33). Catalysed by type I pantothenate kinase: EW640_06950.

The pathway described above: Pantothenate and CoA biosynthesis - Brevibacterium luteolum
KEGG pathway blut00770
Class: Metabolism > Metabolism of cofactors and vitamins

Modules complete in this genome
* Valine/isoleucine biosynthesis, pyruvate => valine / 2-oxobutanoate => isoleucine (M00019)
* Coenzyme A biosynthesis, pantothenate => CoA (M00120)
